Tetrahydrofolate interconversion in Candidatus Profftella armatura (Diaphorina cf. continua)

Class: One-carbon metabolism. Proteins placed by automatic annotation (unreviewed entries).

Member: glycine hydroxymethyltransferase (EC 2.1.2.1). Genes: glyA (PADco_3040, A0A7R6VZ11)
  (6R)-5,10-methylene-5,6,7,8-tetrahydrofolate + glycine + H2O = (6S)-5,6,7,8-tetrahydrofolate + L-serine [RHEA:15481]
Member: methylenetetrahydrofolate dehydrogenase (NADP(+)) (EC 1.5.1.5); methenyltetrahydrofolate cyclohydrolase (EC 3.5.4.9). Genes: folD (PADco_1420, A0A7R6VYM5)
  (6R)-5,10-methylene-5,6,7,8-tetrahydrofolate + NADP(+) = (6R)-5,10-methenyltetrahydrofolate + NADPH [RHEA:22812]
  (6R)-5,10-methenyltetrahydrofolate + H2O = (6R)-10-formyltetrahydrofolate + H(+) [RHEA:23700]
